Pathway: Tryptophan metabolism - Parvularcula bermudensis
KEGG pathway pbr00380
Organism: Parvularcula bermudensis (Prokaryotes > Bacteria > Alphaproteobacteria > Parvularcula)
Genes are placed on KEGG's reference pathway by orthology. The organism may not use every step.
Only part of this genome's gene assignments is listed here.
Class: Metabolism > Amino acid metabolism

## Reactions
3-Hydroxyanthranilate => Cinnavalininate. 2 3-Hydroxyanthranilate + 4 Oxygen <=> Cinnavalininate + 2 Superoxide + 2 Hydrogen peroxide + 2 H+ (R02670, EC 1.11.1.21). Catalysed by catalase-peroxidase: PB2503_01702.
3-Hydroxykynurenamine => 4,8-Dihydroxyquinoline. 3-Hydroxykynurenamine + Oxygen <=> 4,8-Dihydroxyquinoline + Ammonia + Hydrogen peroxide (R04907, EC 1.4.3.4). Catalysed by monoamine oxidase: PB2503_05507.
2-Oxoadipate => Glutaryl-CoA. 2-Oxoadipate + CoA + NAD+ <=> Glutaryl-CoA + CO2 + NADH + H+ (R01933, EC 1.2.1.-). Catalysed by dihydrolipoyl dehydrogenase: PB2503_04767, PB2503_08859, PB2503_08934; 2-oxoglutarate dehydrogenase E2 component (dihydrolipoamide succinyltransferase): PB2503_10064.
Crotonoyl-CoA => (S)-3-Hydroxybutanoyl-CoA. (S)-3-Hydroxybutanoyl-CoA <=> Crotonoyl-CoA + H2O (R03026, EC 4.2.1.17). Catalysed by 3-hydroxyacyl-CoA dehydrogenase / enoyl-CoA hydratase / 3-hydroxybutyryl-CoA epimerase: PB2503_07067.
(S)-3-Hydroxybutanoyl-CoA => Acetoacetyl-CoA. (S)-3-Hydroxybutanoyl-CoA + NAD+ <=> Acetoacetyl-CoA + NADH + H+ (R01975, EC 1.1.1.35). Catalysed by 3-hydroxyacyl-CoA dehydrogenase / enoyl-CoA hydratase / 3-hydroxybutyryl-CoA epimerase: PB2503_07067.
Acetoacetyl-CoA => Acetyl-CoA. 2 Acetyl-CoA <=> CoA + Acetoacetyl-CoA (R00238, EC 2.3.1.16, 2.3.1.9). Catalysed by acetyl-CoA C-acetyltransferase: PB2503_01572, PB2503_02042, PB2503_07062.
5-Hydroxykynurenamine => 4,6-Dihydroxyquinoline. 5-Hydroxykynurenamine + H2O + Oxygen <=> 4,6-Dihydroxyquinoline + Ammonia + Hydrogen peroxide + H2O (R04908, EC 1.4.3.4). Catalysed by monoamine oxidase: PB2503_05507.
Serotonin => 5-Hydroxyindoleacetaldehyde. Serotonin + H2O + Oxygen <=> 5-Hydroxyindoleacetaldehyde + Ammonia + Hydrogen peroxide (R02908, EC 1.4.3.4). Catalysed by monoamine oxidase: PB2503_05507.
Tryptamine => Indole-3-acetaldehyde. Tryptamine + H2O + Oxygen <=> Indole-3-acetaldehyde + Ammonia + Hydrogen peroxide (R02173, EC 1.4.3.4). Catalysed by monoamine oxidase: PB2503_05507.
